EMBL GEMs Caldicoprobacter oshimai DSM 21659: Inorganic Ion Transport and Metabolism
Organism: Caldicoprobacter oshimai DSM 21659
18 reactions and 12 genes.
The model file names no subsystems; reactions are grouped by the subsystem or pathway that their identifiers have in BiGG, VMH, KEGG or MetaCyc, so a group may be only a fragment of its pathway.

- Calcium [cytosol] + Sodium [periplasm] <=> Sodium [cytosol] + Calcium [periplasm]. Calcium / sodium antiporter (1:1), no gene assigned.
- Cadmium [periplasm] => Cadmium [cytosol]. Cadmium (+2) transport in via permease (no H+), encoded by WP_025748278.1 or WP_035147127.1.
- H+ [cytosol] + 2 Chloride [periplasm] => 2 Chloride [cytosol] + H+ [periplasm]. Chloride transport out via proton antiport (2:1) (periplasm), no gene assigned.
- Co2+ [periplasm] => Co2+ [cytosol]. Cobalt transport in via permease (no H+), encoded by WP_025748278.1 or WP_035147127.1.
- 4 Cu+ + 4 H+ + O2 => 4 Cu2+ + 2 H2O in the periplasm. Cuprous Oxidase (Cu+1) (EC 1.16.3), encoded by WP_025746733.1.
- Cu2+ [periplasm] => Cu2+ [cytosol]. Copper transport in via permease (no H+), encoded by WP_025748278.1 or WP_035147127.1.
- ATP [cytosol] + H2O [cytosol] + Fe2+ [periplasm] => ADP [cytosol] + Fe2+ [cytosol] + H+ [cytosol] + Phosphate [cytosol]. Iron (II) transport via ABC system (periplasm), encoded by WP_025747893.1.
- Fe2+ [periplasm] => Fe2+ [cytosol]. Iron (+2) transport in via permease (no H+), encoded by WP_025748278.1 or WP_035147127.1.
- 4 Fe2+ + 4 H+ + O2 => 4 Fe3+ + 2 H2O in the periplasm. Ferroxidase (EC 1.16.3.1), encoded by WP_025746733.1.
- ATP [cytosol] + H2O [cytosol] + Magnesium [periplasm] => ADP [cytosol] + H+ [cytosol] + Magnesium [cytosol] + Phosphate [cytosol]. Magnesium (Mg+2) ABC transporter (ubtake, periplasm) (EC 3.6.3.2), encoded by WP_025747036.1 or WP_035146689.1 or WP_051456323.1.
- Mn2+ [periplasm] => Mn2+ [cytosol]. Manganese transport in via permease (no H+), encoded by WP_025748278.1 or WP_035147127.1.
- Ammonium [periplasm] <=> Ammonium [cytosol]. Ammonia reversible transport (periplasm), spontaneous (no gene).
- ATP [cytosol] + H2O [cytosol] + Nickel [periplasm] => ADP [cytosol] + H+ [cytosol] + Nickel [cytosol] + Phosphate [cytosol]. Nickel transport via ABC system (uptake, periplasm) (EC 3.6.3.24), encoded by WP_025746789.1 and WP_025746790.1 and WP_025746991.1.
- O2 [periplasm] <=> O2 [cytosol]. O2 transport via diffusion (periplasm), spontaneous (no gene).
- H+ [periplasm] + Phosphate [periplasm] <=> H+ [cytosol] + Phosphate [cytosol]. Phosphate reversible transport via symport (periplasm), encoded by WP_025748282.1.
- H+ [periplasm] + Sulfate [periplasm] => H+ [cytosol] + Sulfate [cytosol]. Sulfate transport in via proton symport (periplasm to cytoplasm), no gene assigned.
- ATP [cytosol] + H2O [cytosol] + Zinc [cytosol] => ADP [cytosol] + H+ [cytosol] + Phosphate [cytosol] + Zinc [periplasm]. Zinc (Zn+2) ABC transporter, efflux (periplasm) (EC 3.6.3.5), encoded by WP_084054706.1.
- Zinc [periplasm] => Zinc [cytosol]. Zinc transport in via permease (no H+), encoded by WP_025748278.1 or WP_035147127.1.